Cofactor and Prosthetic Group Biosynthesis in Dyadobacter alkalitolerans DSM 23607
Subsystem of EMBL GEMs Dyadobacter alkalitolerans DSM 23607, a genome-scale metabolic model of Dyadobacter alkalitolerans DSM 23607. It holds 108 reactions and 96 genes.
The model file names no subsystems; reactions are grouped by the subsystem or pathway that their identifiers have in BiGG, VMH, KEGG or MetaCyc, so a group may be only a fragment of its pathway.

- Chorismate + L-Glutamine → 4-amino-4-deoxychorismate + L-Glutamate in the cytosol. 4-amino-4-deoxychorismate synthase (EC 2.6.1.85), encoded by WP_026631873.1 or (WP_026631874.1 and WP_026632698.1).
- 4-amino-4-deoxychorismate → 4-Aminobenzoate + H+ + Pyruvate in the cytosol. 4-aminobenzoate synthase (EC 4.1.3.38), encoded by WP_026630862.1 or WP_026631873.1.
- 4-Aminobenzoate + 6-hydroxymethyl-dihydropterin pyrophosphate → Dihydropteroate + Diphosphate in the cytosol. Dihydropteroate synthase (EC 2.5.1.15), encoded by WP_026630299.1.
- ATP + Dihydropteroate + L-Glutamate → ADP + 7,8-Dihydrofolate + H+ + Phosphate in the cytosol. Dihydrofolate synthase (EC 6.3.2.17), encoded by WP_026628768.1 or WP_026630299.1.
- 7,8-Dihydrofolate + H+ + NADPH ⇌ NADP+ + 5,6,7,8-Tetrahydrofolate in the cytosol. Dihydrofolate reductase (EC 1.5.1.3), encoded by WP_026630788.1 or WP_026632517.1.
- Glyceraldehyde 3-phosphate + H+ + Pyruvate → CO2 + 1-deoxy-D-xylulose 5-phosphate in the cytosol. 1-deoxy-D-xylulose 5-phosphate synthase (EC 2.2.1.7), encoded by WP_026629656.1.
- 1-deoxy-D-xylulose 5-phosphate + H+ + NADPH → 2-C-methyl-D-erythritol 4-phosphate + NADP+ in the cytosol. 1-deoxy-D-xylulose reductoisomerase (EC 1.1.1.267), encoded by WP_026629633.1.
- 2-C-methyl-D-erythritol 4-phosphate + CTP + H+ → 4-(cytidine 5'-diphospho)-2-C-methyl-D-erythritol + Diphosphate in the cytosol. 2-C-methyl-D-erythritol 4-phosphate cytidylyltransferase (EC 2.7.7.60), encoded by WP_026632828.1.
- 4-(cytidine 5'-diphospho)-2-C-methyl-D-erythritol + ATP → 2-phospho-4-(cytidine 5'-diphospho)-2-C-methyl-D-erythritol + ADP + H+ in the cytosol. 4-(cytidine 5'-diphospho)-2-C-methyl-D-erythritol kinase (EC 2.7.1.148), encoded by WP_026629347.1.
- 2-phospho-4-(cytidine 5'-diphospho)-2-C-methyl-D-erythritol → 2-C-methyl-D-erythritol 2,4-cyclodiphosphate + CMP in the cytosol. 2-C-methyl-D-erythritol 2,4-cyclodiphosphate synthase (EC 4.6.1.12), encoded by WP_026628484.1.
- 1-deoxy-D-xylulose 5-phosphate + NAD+ + O-Phospho-4-hydroxy-L-threonine → CO2 + H+ + 2 H2O + NADH + Pyridoxine 5'-phosphate + Phosphate in the cytosol. Pyridoxine 5'-phosphate synthase, encoded by WP_026632907.1 or (WP_026630709.1 and WP_026632907.1).
- O2 + Pyridoxine 5'-phosphate → Hydrogen peroxide + Pyridoxal 5'-phosphate in the cytosol. Pyridoxine 5'-phosphate oxidase (EC 1.4.3.5), encoded by WP_026630932.1 or WP_026633029.1.
- D-Alanine + Pyridoxal 5'-phosphate → Pyridoxamine 5'-phosphate + Pyruvate in the cytosol. D-alanine transaminase, encoded by WP_026629651.1.
- H2O + Pyridoxamine 5'-phosphate → Phosphate + Pyridoxamine in the cytosol. Hypothetical enyme (EC 3.1.3.74), encoded by WP_026631971.1.
- H2O + O2 + Pyridoxamine 5'-phosphate → Hydrogen peroxide + Ammonium + Pyridoxal 5'-phosphate in the cytosol. Pyridoxamine 5'-phosphate oxidase (EC 1.4.3.5), encoded by WP_026630932.1 or WP_026633029.1.
- L-Alanine + Pyridoxal 5'-phosphate → Pyridoxamine 5'-phosphate + Pyruvate in the cytosol. Alanine transaminase, encoded by WP_026629651.1.
- H2O + Pyridoxal 5'-phosphate → Phosphate + Pyridoxal in the cytosol. Pyridoxal 5-phosphate phosphatase (EC 3.1.3.74), encoded by WP_026631971.1.
- ATP + Pyridoxal → ADP + H+ + Pyridoxal 5'-phosphate in the cytosol. Pyridoxal kinase (EC 2.7.1.35), no gene assigned.
- H2O + Pyridoxine 5'-phosphate → Phosphate + Pyridoxine in the cytosol. Pyridoxine 5-phosphate phosphatase (EC 3.1.3.74), encoded by WP_026631971.1.
- ATP + Dehydroglycine + 1-deoxy-D-xylulose 5-phosphate + H+ + IscS with bound sulfur + NADPH → 4-Methyl-5-(2-phosphoethyl)-thiazole + AMP + CO2 + 2 H2O + IscS sulfur acceptor protein + NADP+ + Diphosphate in the cytosol. Thiazole phosphate synthesis, no gene assigned.
- 2-Methyl-4-amino-5-hydroxymethylpyrimidine diphosphate + 4-Methyl-5-(2-phosphoethyl)-thiazole + H+ → Diphosphate + Thiamin monophosphate in the cytosol. Thiamine-phosphate diphosphorylase (EC 2.5.1.3), encoded by WP_026630805.1 or WP_084439540.1.
- ATP + Thiamin monophosphate → ADP + Thiamine diphosphate in the cytosol. Thiamine-phosphate kinase (EC 2.7.4.16), encoded by WP_026632014.1.
- L-Cysteine + IscS sulfur acceptor protein → L-Alanine + IscS with bound sulfur in the cytosol. ISC Cysteine desulfuration, encoded by WP_026631296.1.
- ATP + L-Glutamate + TRNA (Glu) → AMP + L-Glutamyl-tRNA(Glu) + Diphosphate in the cytosol. Glutamyl-tRNA synthetase (EC 6.1.1.24), encoded by WP_026631165.1.
- L-Glutamyl-tRNA(Glu) + H+ + NADPH → L-Glutamate 1-semialdehyde + NADP+ + TRNA (Glu) in the cytosol. Glutamyl-tRNA reductase (EC 1.2.1.70), encoded by WP_026629936.1.
- L-Glutamate 1-semialdehyde ⇌ 5-Amino-4-oxopentanoate in the cytosol. Glutamate-1-semialdehyde aminotransferase (EC 5.4.3.8), encoded by WP_026628854.1.
- 2 5-Amino-4-oxopentanoate → H+ + 2 H2O + Porphobilinogen in the cytosol. Porphobilinogen synthase (EC 4.2.1.24), encoded by WP_026631964.1.
- H2O + 4 Porphobilinogen → Hydroxymethylbilane + 4 Ammonium in the cytosol. Hydroxymethylbilane synthase (EC 4.3.1.8), encoded by WP_026632803.1.
- Hydroxymethylbilane → H2O + Uroporphyrinogen III in the cytosol. Uroporphyrinogen-III synthase (EC 4.2.1.75), encoded by WP_026628454.1 or WP_026631457.1.
- 2 S-Adenosyl-L-methionine + Uroporphyrinogen III → 2 S-Adenosyl-L-homocysteine + Dihydrosirohydrochlorin + H+ in the cytosol. Uroporphyrinogen methyltransferase (EC 2.1.1.107), encoded by WP_026631457.1 or WP_035360170.1.
- Dihydrosirohydrochlorin + NAD+ → H+ + NADH + Sirohydrochlorin in the cytosol. Sirohydrochlorin dehydrogenase (NAD) (EC 1.3.1.76), encoded by WP_026631457.1 or WP_035360170.1.
- Fe2+ + Sirohydrochlorin → 3 H+ + Siroheme in the cytosol. Sirohydrochlorin ferrochelatase (EC 4.99.1.4), encoded by WP_026631457.1 or WP_035360170.1.
- Dihydrosirohydrochlorin + NAD+ → H+ + NADH + Sirohydrochlorin 2 in the cytosol. SHCHD3, encoded by WP_035360170.1.
- 4 H+ + Uroporphyrinogen III → 4 CO2 + Coproporphyrinogen III in the cytosol. Uroporphyrinogen decarboxylase (uroporphyrinogen III) (EC 4.1.1.37), encoded by WP_026631820.1.
- Coproporphyrinogen III + 2 H+ + O2 → 2 CO2 + 2 H2O + Protoporphyrinogen IX in the cytosol. Coproporphyrinogen oxidase (O2 required) (EC 1.3.3.3), encoded by WP_026630038.1 or WP_026631617.1.
- 1.5 O2 + Protoporphyrinogen IX → 3 H2O + Protoporphyrin in the cytosol. Protoporphyrinogen oxidase (aerobic) (EC 1.3.3.4), encoded by WP_026631210.1 or WP_026632696.1.
- Fe2+ + Protoporphyrin → 2 H+ + Protoheme in the cytosol. Ferrochelatase (EC 4.99.1.1), encoded by WP_026631297.1.
- Farnesyl diphosphate + H2O + Protoheme → Heme O + Diphosphate in the cytosol. Heme O synthase (EC 2.5.1.-), encoded by WP_026631762.1.
- 2 S-Adenosyl-L-methionine + Coproporphyrinogen III → 2 CO2 + 2 5'-Deoxyadenosine + 2 L-Methionine + Protoporphyrinogen IX in the cytosol. Oxygen Independent coproporphyrinogen-III oxidase (EC 1.3.99.22), encoded by WP_026629700.1.
- 5'-Deoxyadenosine + H2O → 5'-deoxyribose + Adenine in the cytosol. 5'-deoxyadenosine nuclosidase, no gene assigned.
- L-Glutamate + 2-Oxo-3-hydroxy-4-phosphobutanoate ⇌ 2-Oxoglutarate + O-Phospho-4-hydroxy-L-threonine in the cytosol. O-Phospho-4-hydroxy-L-threonine:2-oxoglutarate aminotransferase (EC 2.6.1.52), encoded by WP_026630675.1.
- H2O + O-Phospho-4-hydroxy-L-threonine → 4-Hydroxy-L-threonine + Phosphate in the cytosol. 4-Hydroxy-L-threonine synthase (EC 4.2.3.1), encoded by WP_026632713.1.
- 4-Hydroxy-L-threonine + ATP → ADP + H+ + O-Phospho-4-hydroxy-L-threonine in the cytosol. 4-Hydroxy-L-threonine kinase (EC 2.7.1), no gene assigned.
- 5-amino-1-(5-phospho-D-ribosyl)imidazole + H2O → 4-Amino-2-methyl-5-phosphomethylpyrimidine + 2 Formate + 4 H+ in the cytosol. 4-amino-2-methyl-5-phosphomethylpyrimidine synthetase, encoded by WP_026629966.1.
- 4-Amino-2-methyl-5-phosphomethylpyrimidine + ATP → 2-Methyl-4-amino-5-hydroxymethylpyrimidine diphosphate + ADP in the cytosol. Phosphomethylpyrimidine kinase (EC 2.7.4.7), encoded by WP_026630805.1.
- 5-amino-1-(5-phospho-D-ribosyl)imidazole + H2O + NAD+ → 4-Amino-2-methyl-5-phosphomethylpyrimidine + 2 Formate + 3 H+ + NADH in the cytosol. 4-amino-2-methyl-5-phosphomethylpyrimidine synthetase, encoded by WP_026629966.1.
- L-Aspartate + H+ → Beta-Alanine + CO2 in the cytosol. Aspartate 1-decarboxylase (EC 4.1.1.15), encoded by WP_026630553.1 or WP_026632881.1.
- Beta-Alanine + ATP + (R)-Pantoate → AMP + H+ + (R)-Pantothenate + Diphosphate in the cytosol. Pantothenate synthase (EC 6.3.2.1), encoded by WP_026630555.1.
- ATP + (R)-Pantothenate → D-4'-Phosphopantothenate + ADP + H+ in the cytosol. Pantothenate kinase (EC 2.7.1.33), encoded by WP_026629322.1 or WP_026630544.1 or WP_026632213.1.
- D-4'-Phosphopantothenate + CTP + L-Cysteine → N-((R)-4-Phosphopantothenoyl)-L-cysteine + CMP + H+ + Diphosphate in the cytosol. Phosphopantothenate-cysteine ligase (EC 6.3.2.5), encoded by WP_026632204.1.
- N-((R)-4-Phosphopantothenoyl)-L-cysteine + H+ → CO2 + Pantetheine 4'-phosphate in the cytosol. Phosphopantothenoylcysteine decarboxylase (EC 4.1.1.36), encoded by WP_026632204.1.
- ATP + H+ + Pantetheine 4'-phosphate → Dephospho-CoA + Diphosphate in the cytosol. Pantetheine-phosphate adenylyltransferase (EC 2.7.7.3), encoded by WP_026630287.1.
- ATP + Dephospho-CoA → ADP + CoA + H+ in the cytosol. Dephospho-CoA kinase (EC 2.7.1.24), encoded by WP_026632674.1.
- L-Aspartate + Fumarate → H+ + Iminoaspartate + Succinate in the cytosol. L-aspartate oxidase (EC 1.5.99), no gene assigned.
- Dihydroxyacetone phosphate + Iminoaspartate → 2 H2O + Phosphate + Quinolinate in the cytosol. Quinolinate synthase (EC 2.5.1.72), encoded by WP_026630714.1.
- 2 H+ + 5-Phospho-alpha-D-ribose 1-diphosphate + Quinolinate → CO2 + Nicotinate D-ribonucleotide + Diphosphate in the cytosol. Nicotinate-nucleotide diphosphorylase (carboxylating) (EC 2.4.2.19), encoded by WP_026629586.1.
- D-Ribulose 5-phosphate → 3,4-dihydroxy-2-butanone 4-phosphate + Formate + H+ in the cytosol. 3,4-Dihydroxy-2-butanone-4-phosphate synthase (EC 4.1.99.12), encoded by WP_026629456.1.
- 4-(1-D-Ribitylamino)-5-aminouracil + 3,4-dihydroxy-2-butanone 4-phosphate → 6,7-Dimethyl-8-(1-D-ribityl)lumazine + 2 H2O + Phosphate in the cytosol. Riboflavin synthase (EC 2.5.1.78), encoded by WP_026628465.1 or WP_026629649.1 or (WP_026628465.1 and WP_026629649.1).
- 2 6,7-Dimethyl-8-(1-D-ribityl)lumazine → 4-(1-D-Ribitylamino)-5-aminouracil + Riboflavin in the cytosol. Riboflavin synthase (EC 2.5.1.9), encoded by WP_026629649.1 or (WP_026628465.1 and WP_026629649.1).
- ATP + Riboflavin → ADP + FMN + H+ in the cytosol. Riboflavin kinase (EC 2.7.1.26), encoded by WP_026632119.1.
- ATP + FMN + H+ → FAD + Diphosphate in the cytosol. FMN adenylyltransferase (EC 2.7.7.2), encoded by WP_026632119.1.
- FMN + H+ + NADH → Reduced FMN + NAD+ in the cytosol. FMN reductase (EC 1.5.1.42), encoded by WP_026629916.1.
- H+ + 1-hydroxy-2-methyl-2-(E)-butenyl 4-diphosphate + NADH → Dimethylallyl diphosphate + H2O + NAD+ in the cytosol. 1-hydroxy-2-methyl-2-(E)-butenyl 4-diphosphate reductase (dmpp) (EC 1.17.1.2), encoded by WP_026631752.1.
- Dimethylallyl diphosphate + Isopentenyl diphosphate → Geranyl diphosphate + Diphosphate in the cytosol. Dimethylallyltranstransferase (EC 2.5.1.1), encoded by WP_026630920.1 or WP_026632011.1.
- Geranyl diphosphate + Isopentenyl diphosphate → Farnesyl diphosphate + Diphosphate in the cytosol. Geranyltranstransferase (EC 2.5.1.10), encoded by WP_026630200.1 or WP_026630920.1 or WP_026632011.1.
- Farnesyl diphosphate + 5 Isopentenyl diphosphate → All-trans-Octaprenyl diphosphate + 5 Diphosphate in the cytosol. Octaprenyl pyrophosphate synthase (EC 2.5.1.90), encoded by WP_026630920.1.
- 1,4-Dihydroxy-2-naphthoate + All-trans-Octaprenyl diphosphate → 2-Demethylmenaquinone 8 + CO2 + H+ + Diphosphate in the cytosol. 1,4-dihydroxy-2-naphthoate octaprenyltransferase, encoded by WP_026628236.1.
- 2-Demethylmenaquinone 8 + S-Adenosyl-L-methionine → S-Adenosyl-L-homocysteine + H+ + Menaquinone 8 in the cytosol. S-adenosylmethione:2-demethylmenaquinone methyltransferase, encoded by WP_026629625.1.
- 1,4-Dihydroxy-2-naphthoate + H+ + All-trans-Octaprenyl diphosphate → 2-Demethylmenaquinol 8 + CO2 + Diphosphate in the cytosol. 1,4-dihydroxy-2-naphthoate octaprenyltransferase (EC 2.5.1.74), encoded by WP_026628236.1.
- 2-Demethylmenaquinol 8 + S-Adenosyl-L-methionine → S-Adenosyl-L-homocysteine + H+ + Menaquinol 8 in the cytosol. S-adenosylmethione:2-demthylmenaquinole methyltransferase (menaquinone 8) (EC 2.1.1.163), encoded by WP_026629415.1 or WP_026629625.1.
- Farnesyl diphosphate + 8 Isopentenyl diphosphate → 8 Diphosphate + Undecaprenyl diphosphate in the cytosol. Undecaprenyl diphosphate synthase (EC 2.5.1, 2.5.1.31, 2.5.1.), encoded by WP_026631267.1.
- Isopentenyl diphosphate ⇌ Dimethylallyl diphosphate in the cytosol. Isopentenyl-diphosphate D-isomerase (EC 5.3.3.2), encoded by WP_026630201.1.
- D-Erythrose 4-phosphate + H2O + NAD+ ⇌ 4-Phospho-D-erythronate + 2 H+ + NADH in the cytosol. Erythrose 4-phosphate dehydrogenase (EC 1.2.1.72), no gene assigned.
- 4-Phospho-D-erythronate + NAD+ ⇌ H+ + NADH + 2-Oxo-3-hydroxy-4-phosphobutanoate in the cytosol. Erythronate 4-phosphate (4per) dehydrogenase (EC 1.1.1.290), encoded by WP_026632908.1.
- ATP + GDP → AMP + H+ + Guanosine 3',5'-bis(diphosphate) in the cytosol. GDP diphosphokinase (EC 2.7.6.5), encoded by WP_026630575.1.
- H2O + Guanosine 3',5'-bis(diphosphate) → GDP + Diphosphate in the cytosol. Guanosine-3',5'-bis(diphosphate) 3'-diphosphatase (EC 3.1.7.2), encoded by WP_026631324.1.
- Oxidized glutathione + H+ + NADPH ⇌ 2 Reduced glutathione + NADP+ in the cytosol. Glutathione oxidoreductase (EC 1.8.1.7), no gene assigned.
- Reduced glutathione + H2O → Cys-Gly + L-Glutamate in the periplasm. Glutathione hydralase (periplasmic) (EC 3.4.19, 3.4.19.13), encoded by WP_026629531.1.
- GTP + H2O → 2-Amino-4-hydroxy-6-(erythro-1,2,3-trihydroxypropyl)dihydropteridine triphosphate + Formate + H+ in the cytosol. GTP cyclohydrolase I (EC 3.5.4.16), encoded by WP_026632950.1.
- 2-Amino-4-hydroxy-6-(erythro-1,2,3-trihydroxypropyl)dihydropteridine triphosphate + H2O → Dihydroneopterin monophosphate + H+ + Diphosphate in the cytosol. Dihydroneopterin triphosphate pyrophosphatase (EC 3.6.1.67), encoded by WP_026629588.1 or WP_026629707.1 or WP_026630289.1 or WP_026631930.1 or WP_026632953.1.
- Dihydroneopterin monophosphate + H2O → Dihydroneopterin + Phosphate in the cytosol. Dihydroneopterin monophosphate dephosphorylase (EC 3.6.1.-), encoded by WP_026629588.1 or WP_026629707.1.
- Dihydroneopterin ⇌ 6-hydroxymethyl dihydropterin + Glycolaldehyde in the cytosol. Dihydroneopterin aldolase reversible (EC 4.1.2.25), encoded by WP_026630894.1.
- 6-hydroxymethyl dihydropterin + ATP → 6-hydroxymethyl-dihydropterin pyrophosphate + AMP + H+ in the cytosol. 6-hydroxymethyl-dihydropterin pyrophosphokinase (EC 2.7.6.3), encoded by WP_026632021.1.
- GTP + 3 H2O → 2,5-Diamino-6-(ribosylamino)-4-(3H)-pyrimidinone 5'-phosphate + Formate + 2 H+ + Diphosphate in the cytosol. GTP cyclohydrolase II (25drapp) (EC 3.5.4.25), encoded by WP_026629456.1.
- 2,5-Diamino-6-(ribosylamino)-4-(3H)-pyrimidinone 5'-phosphate + H+ + H2O → 5-Amino-6-(5'-phosphoribosylamino)uracil + Ammonium in the cytosol. Diaminohydroxyphosphoribosylaminopryrimidine deaminase (25drapp) (EC 3.5.4.26), encoded by WP_026631211.1.
- 5-Amino-6-(5'-phosphoribosylamino)uracil + H+ + NADPH → 5-Amino-6-(5'-phosphoribitylamino)uracil + NADP+ in the cytosol. 5-amino-6-(5-phosphoribosylamino)uracil reductase (EC 1.1.1.193), encoded by WP_026631211.1 or (WP_026628465.1 and WP_026629649.1).
- 5-Amino-6-(5'-phosphoribitylamino)uracil + H2O → 4-(1-D-Ribitylamino)-5-aminouracil + Phosphate in the cytosol. Pyrimidine phosphatase (EC 3.1.3.-), encoded by WP_026628465.1 and WP_026629649.1.
- ATP + GTP → AMP + Guanosine 3'-diphosphate 5'-triphosphate + H+ in the cytosol. GTP diphosphokinase (EC 2.7.6.5), encoded by WP_026630575.1.
- Guanosine 3'-diphosphate 5'-triphosphate + H2O → GTP + Diphosphate in the cytosol. Guanosine 3'-diphosphate 5'-triphosphate 3'-diphosphatase (EC 3.1.7.2), encoded by WP_026631324.1.
- Guanosine 3'-diphosphate 5'-triphosphate + H2O → H+ + Phosphate + Guanosine 3',5'-bis(diphosphate) in the cytosol. Guanosine-5'-triphosphate,3'-diphosphate diphosphatase (EC 3.6.1.40), encoded by WP_026629543.1.
- 4-Amino-5-hydroxymethyl-2-methylpyrimidine + ATP → 4-Amino-2-methyl-5-phosphomethylpyrimidine + ADP + H+ in the cytosol. Hydroxymethylpyrimidine kinase (ATP) (EC 2.7.1.49), encoded by WP_026630805.1.
- Chorismate ⇌ Isochorismate in the cytosol. Isochorismate synthase (EC 5.4.4.2), encoded by WP_035361465.1.
- H+ + 1-hydroxy-2-methyl-2-(E)-butenyl 4-diphosphate + NADH → H2O + Isopentenyl diphosphate + NAD+ in the cytosol. 1-hydroxy-2-methyl-2-(E)-butenyl 4-diphosphate reductase (ipdp) (EC 1.17.1.2), encoded by WP_026631752.1.
- 3-Methyl-2-oxobutanoate + H2O + 5,10-Methylenetetrahydrofolate → 2-Dehydropantoate + 5,6,7,8-Tetrahydrofolate in the cytosol. 3-methyl-2-oxobutanoate hydroxymethyltransferase (EC 2.1.2.11), encoded by WP_026632595.1.
- 2-Dehydropantoate + H+ + NADPH → NADP+ + (R)-Pantoate in the cytosol. 2-dehydropantoate 2-reductase (EC 1.1.1.169), no gene assigned.
- H2O + NAD+ → AMP + 2 H+ + NMN in the cytosol. NAD diphosphatase (EC 3.6.1.9), encoded by WP_026630951.1.
- ATP + H+ + NMN → NAD+ + Diphosphate in the cytosol. Nicotinamide-nucleotide adenylyltransferase (EC 2.7.7.18), encoded by WP_026629640.1.
- ATP + NAD+ → ADP + H+ + NADP+ in the cytosol. NAD kinase (EC 2.7.1.23), encoded by WP_026629575.1.
- H2O + NAD+ → ADPribose + H+ + Nicotinamide in the cytosol. NAD nucleosidase (EC 3.5.1.-), no gene assigned.
- H2O + Nicotinamide → Nicotinate + Ammonium in the cytosol. Nicotinamidase (EC 3.5.1.19), encoded by WP_026629602.1 or WP_026631092.1 or WP_026631444.1.
- ATP + H2O + Nicotinate + 5-Phospho-alpha-D-ribose 1-diphosphate → ADP + Nicotinate D-ribonucleotide + Phosphate + Diphosphate in the cytosol. Nicotinic acid mononucleotide pyrophosphorylase (EC 6.3.4.21), encoded by WP_026632346.1.
- ATP + Deamino-NAD+ + Ammonium → AMP + H+ + NAD+ + Diphosphate in the cytosol. NAD synthase (nh3) (EC 6.3.1.5), encoded by WP_026628377.1.
- H2O + NMN → Phosphate + N Ribosylnicotinamide C11H15N2O5 in the extracellular space. Nmn hydrolysis (EC 3.1.3.5), encoded by WP_026632949.1.
- ATP + N Ribosylnicotinamide C11H15N2O5 → ADP + H+ + NMN in the cytosol. Ribosylnicotinamide kinase (EC 2.7.1.22), no gene assigned.
- 2-Succinyl-6-hydroxy-2,4-cyclohexadiene-1-carboxylate → H2O + O-Succinylbenzoate in the cytosol. O-succinylbenzoate-CoA synthase (EC 4.2.1.113), encoded by WP_026630037.1.
- ATP + CoA + O-Succinylbenzoate → AMP + Diphosphate + O-Succinylbenzoyl-CoA in the cytosol. O-succinylbenzoate-CoA ligase (EC 6.2.1.26), encoded by WP_026631516.1.
- O-Succinylbenzoyl-CoA → CoA + 1,4-Dihydroxy-2-naphthoate in the cytosol. Naphthoate synthase (EC 4.1.3.36), encoded by WP_026631515.1.
- S-Adenosyl-L-methionine + NADPH + L-Tyrosine → P-Cresol + 5'-Deoxyadenosine + Dehydroglycine + H+ + L-Methionine + NADP+ in the cytosol. Tyrosine lyase (EC 4.1.99.19), encoded by WP_026629964.1.

Genes: WP_026632713.1, WP_026630862.1, WP_026631873.1, WP_026631874.1, WP_026632698.1, WP_026629651.1, WP_026629415.1, WP_026629625.1, WP_026629966.1, WP_026631211.1, WP_026628465.1, WP_026629649.1, WP_026630553.1, WP_026632881.1, WP_026629347.1, WP_026630038.1, WP_026631617.1, WP_026629700.1, WP_026629456.1, WP_026630788.1, WP_026632517.1, WP_026628768.1, WP_026630299.1, WP_026628236.1, WP_026630894.1, WP_026630920.1, WP_026632011.1, WP_026631752.1, WP_026629588.1, WP_026629707.1, WP_026630289.1, WP_026631930.1, WP_026632953.1, WP_026632674.1, WP_026629633.1, WP_026629656.1, WP_026631297.1, WP_026632119.1, WP_026629916.1, WP_026628854.1, WP_026630575.1, WP_026631324.1, WP_026629936.1, WP_026631165.1, WP_026630200.1, WP_026629531.1, WP_026632950.1, WP_026629543.1, WP_026631762.1, WP_026632803.1, WP_026630805.1, WP_026632021.1, WP_026631971.1, WP_035361465.1, WP_026631296.1, WP_026630201.1, WP_026628484.1, WP_026632828.1, WP_026632595.1, WP_026630951.1, WP_026629575.1, WP_026628377.1, WP_026632346.1, WP_026629640.1, WP_026632949.1, WP_026629602.1, WP_026631092.1, WP_026631444.1, WP_026629586.1, WP_026631515.1, WP_026630675.1, WP_026630555.1, WP_026630932.1, WP_026633029.1, WP_026632907.1, WP_026630709.1, WP_026632908.1, WP_026629322.1, WP_026630544.1, WP_026632213.1, WP_026631964.1, WP_026632204.1, WP_026631210.1, WP_026632696.1, WP_026630287.1, WP_026630714.1, WP_026631457.1, WP_035360170.1, WP_026631516.1, WP_026630037.1, WP_026632014.1, WP_084439540.1, WP_026629964.1, WP_026631267.1, WP_026628454.1, WP_026631820.1